Organism: Ananas comosus
Source: MapMan bin assignment (PLAZA 5.0)

Genes assigned to this bin (1):
- LOC109719812 (30S ribosomal protein S31, chloroplastic)

MapMan bin: Protein biosynthesis > organelle machinery > plastidial ribosome > small ribosomal subunit proteome > component psPSRP4
Identifier: 17.7.2.2.24
Parent bin: Protein biosynthesis > organelle machinery > plastidial ribosome > small ribosomal subunit proteome
